Base excision repair - Ectopseudomonas toyotomiensis
KEGG pathway pty03410
Organism: Ectopseudomonas toyotomiensis (Prokaryotes > Bacteria > other Gammaproteobacteria > Ectopseudomonas)
Projected from a reference pathway through KEGG orthologs, so not all of it need apply to this organism.
Class: Genetic Information Processing > Replication and repair

## Genes
nth (JWV26_17620): endonuclease III [K10773; EC 3.2.2.-, 4.2.99.18]
ung (JWV26_17535): uracil-DNA glycosylase [K03648; EC 3.2.2.27]
mutY (JWV26_08290): A/G-specific adenine glycosylase [K03575; EC 3.2.2.31]
JWV26_06070: DNA-3-methyladenine glycosylase [K03652; EC 3.2.2.21]
mutM (JWV26_07975): bifunctional DNA-formamidopyrimidine glycosylase/DNA-(apurinic or apyrimidinic site) lyase [K10563; EC 3.2.2.23, 4.2.99.18]
JWV26_00575: DNA-3-methyladenine glycosylase 2 family protein [K01247; EC 3.2.2.21]
JWV26_10455: DNA-3-methyladenine glycosylase I [K01246; EC 3.2.2.20]
JWV26_07765: TIGR03915 family putative DNA repair protein [K21929; EC 3.2.2.27]
xth (JWV26_08920): exodeoxyribonuclease III [K01142; EC 3.1.11.2]
xthA (JWV26_21440): exodeoxyribonuclease III [K01142; EC 3.1.11.2]
polA (JWV26_10995): DNA polymerase I [K02335; EC 2.7.7.7]
recJ (JWV26_03985): single-stranded-DNA-specific exonuclease RecJ [K07462; EC 3.1.-.-]
ligA (JWV26_00650): NAD-dependent DNA ligase LigA [K01972; EC 6.5.1.2]
ligB (JWV26_12885): NAD-dependent DNA ligase LigB [K01972; EC 6.5.1.2]
